rosmarinic acid biosynthesis II in Minicystis rosea
Subsystem of Minicystis-rosea (paromita98/RECONSTRUCTION-OF-GENOME-SCALE-METABOLIC-MODEL), a genome-scale metabolic model of Minicystis rosea. It holds 5 reactions and 1 gene.

- NAD + PLCT <=> H+ + NADH + Phenylpyruvate in the cytosol. Phenyllactate:NAD+ oxidoreductase (EC 1.1.1.110, 1.1.1.222), no gene assigned. MetaNetX MNXR106955.
- NADP + PLCT <=> H+ + NADPH + Phenylpyruvate in the cytosol. Phenyllactate:NADP+ oxidoreductase (EC 1.1.1.110, 1.1.1.222), no gene assigned. MetaNetX MNXR106956.
- 2-Oxoglutarate + L-Dopa <=> L-Glutamate + 3-(3,4-Dihydroxyphenyl)pyruvate in the cytosol. 3,4-Dihydroxy-L-phenylalanine:2-oxoglutarate aminotransferase (EC 2.6.1.49), encoded by NZ_CP016211_1_13020387_13018873. KEGG R02077; MetaNetX MNXR107300.
- NAD + HPL <=> H+ + NADH + p-hydroxyphenylpyruvate in the cytosol. 4-hydroxyphenyllactate:NAD+ oxidoreductase (EC 1.1.1.110, 1.1.1.222), no gene assigned. KEGG R03336; MetaNetX MNXR94842.
- NADP + HPL <=> H+ + NADPH + p-hydroxyphenylpyruvate in the cytosol. 4-Hydroxyphenyllactate:NADP+ oxidoreductase (EC 1.1.1.110, 1.1.1.222), no gene assigned. KEGG R03338; MetaNetX MNXR108104.